Histidine metabolism in Rhodospira trueperi ATCC 700224
Subsystem of EMBL GEMs Rhodospira trueperi ATCC 700224, a genome-scale metabolic model of Rhodospira trueperi ATCC 700224. It holds 11 reactions and 12 genes.
The model file names no subsystems; reactions are grouped by the subsystem or pathway that their identifiers have in BiGG, VMH, KEGG or MetaCyc, so a group may be only a fragment of its pathway.

reaction | equation | compartment | EC | gene rule | PMID
NFORGLUAH: N-Formyl-L-glutamate amidohydrolase | H2O + N-Formyl-L-glutamate -> Formate + L-Glutamate + 2 H+ | cytosol | 3.5.1.68 | WP_092787089.1 | -
HSTPT: Histidinol-phosphate transaminase | L-Glutamate + 3-(Imidazol-4-yl)-2-oxopropyl phosphate -> 2-Oxoglutarate + L-Histidinol phosphate | cytosol | 2.6.1.9 | WP_092786801.1 | -
HISTP: Histidinol-phosphatase | H2O + L-Histidinol phosphate -> L-Histidinol + Phosphate | cytosol | 3.1.3.15 | WP_092787610.1 | -
HISTD: Histidinol dehydrogenase | H2O + L-Histidinol + 2 Nicotinamide adenine dinucleotide -> 3 H+ + L-Histidine + 2 Nicotinamide adenine dinucleotide - reduced | cytosol | 1.1.1.23 | WP_092787642.1 | -
PRPPS: Phosphoribosylpyrophosphate synthetase | ATP + Alpha-D-Ribose 5-phosphate <-> AMP + H+ + 5-Phospho-alpha-D-ribose 1-diphosphate | cytosol | 2.7.6.1 | WP_092786530.1 | -
ATPPRT: ATP phosphoribosyltransferase | ATP + 5-Phospho-alpha-D-ribose 1-diphosphate -> Diphosphate + 1-(5-Phosphoribosyl)-ATP | cytosol | 2.4.2.17 | WP_092787643.1 | -
PRATPP: Phosphoribosyl-ATP pyrophosphatase | H2O + 1-(5-Phosphoribosyl)-ATP -> H+ + Diphosphate + 1-(5-Phosphoribosyl)-AMP | cytosol | 3.6.1.31 | WP_092784471.1 | -
PRAMPC: Phosphoribosyl-AMP cyclohydrolase | H2O + 1-(5-Phosphoribosyl)-AMP -> 1-(5-Phosphoribosyl)-5-[(5-phosphoribosylamino)methylideneamino]imidazole-4-carboxamide | cytosol | 3.5.4.19 | WP_092786641.1 | -
PRMICI: 1-(5-phosphoribosyl)-5-[(5-phosphoribosylamino)methylideneamino)imidazole-4-carboxamide isomerase | 1-(5-Phosphoribosyl)-5-[(5-phosphoribosylamino)methylideneamino]imidazole-4-carboxamide <-> 5-[(5-phospho-1-deoxyribulos-1-ylamino)methylideneamino]-1-(5-phosphoribosyl)imidazole-4-carboxamide | cytosol | 5.3.1.16 | WP_092784465.1 | -
IG3PS: Imidazole-glycerol-3-phosphate synthase | L-Glutamine + 5-[(5-phospho-1-deoxyribulos-1-ylamino)methylideneamino]-1-(5-phosphoribosyl)imidazole-4-carboxamide -> 5-Amino-1-(5-Phospho-D-ribosyl)imidazole-4-carboxamide + D-erythro-1-(Imidazol-4-yl)glycerol 3-phosphate + L-Glutamate + H+ | cytosol | 4.1.3.- | WP_092784462.1 and WP_092784468.1 | -
IGPDH: Imidazoleglycerol-phosphate dehydratase | D-erythro-1-(Imidazol-4-yl)glycerol 3-phosphate -> H2O + 3-(Imidazol-4-yl)-2-oxopropyl phosphate | cytosol | 4.2.1.19 | WP_092783843.1 | -